A KEGG organism pathway
Organism: Lynx rufus (bobcat) (Eukaryotes > Animals > Mammals > Carnivora)
Genes are placed on KEGG's reference pathway by orthology. The organism may not use every step.

## Genes
  WNT3 (124512838): proto-oncogene Wnt-3 [K00312]
  WNT3A (124520203): protein Wnt-3a [K00312]
  HMOX1 (124502305): heme oxygenase 1 [K00510; EC 1.14.14.18]
  DNMT1 (124523703): DNA (cytosine-5)-methyltransferase 1 isoform X1 [K00558; EC 2.1.1.37]
  PIK3CD (124514827): phosphatidylinositol-4,5-bisphosphate 3-kinase catalytic subunit alpha/beta/delta [K00922; EC 2.7.1.153]
  PIK3CB (124525968): phosphatidylinositol-4,5-bisphosphate 3-kinase catalytic subunit alpha/beta/delta [K00922; EC 2.7.1.153]
  PIK3CA (124527077): phosphatidylinositol-4,5-bisphosphate 3-kinase catalytic subunit alpha/beta/delta [K00922; EC 2.7.1.153]
  PTEN (124518602): phosphatidylinositol 3,4,5-trisphosphate 3-phosphatase and dual-specificity protein phosphatase PTEN [K01110; EC 3.1.3.16, 3.1.3.48, 3.1.3.67]
  PLCG1 (124503060): phosphatidylinositol phospholipase C, gamma-1 [K01116; EC 3.1.4.11]
  PLAU (124506918): urokinase plasminogen activator [K01348; EC 3.4.21.73]
  MMP9 (124503402): matrix metalloproteinase-9 (gelatinase B) [K01403; EC 3.4.24.35]
  GLS2 (124501522): glutaminase [K01425; EC 3.5.1.2]
  GLS (124515981): glutaminase [K01425; EC 3.5.1.2]
  APC (124519809): adenomatous polyposis coli protein isoform X1 [K02085]
  APC2 (124527684): adenomatous polyposis coli protein 2-like isoform X1 [K02085]
  CDK6 (124523204): cyclin-dependent kinase 6 [K02091; EC 2.7.11.22]
  BCL2 (124517105): apoptosis regulator Bcl-2 [K02161]
  CASP3 (124520277): caspase 3 [K02187; EC 3.4.22.56]
  FZD3 (124520701): frizzled-3 [K02329]
  MCL1 (124515533): myeloid leukemia cell differntiation protein MCL-1 [K02539]
  NFKB1 (124520800): nuclear factor NF-kappa-B p105 subunit [K02580]
  NOTCH1 (124522322): LOW QUALITY PROTEIN: neurogenic locus notch homolog protein 1-like [K02599]
  PIK3R3 (124514527): phosphoinositide-3-kinase regulatory subunit alpha/beta/delta [K02649]
  PIK3R1 (124517840): phosphoinositide-3-kinase regulatory subunit alpha/beta/delta [K02649]
  PIK3R2 (124523730): phosphoinositide-3-kinase regulatory subunit alpha/beta/delta [K02649]
  PRKCA (124513500): protein kinase C alpha type isoform X1 [K02677; EC 2.7.11.13]
  HRAS (124527565): GTPase HRas [K02833]
  SOS1 (124504040): son of sevenless [K03099]
  SOS2 (124512209): son of sevenless [K03099]
  PDGFA (124519341): platelet-derived growth factor subunit A [K04359]
  EGFR (124523868): epidermal growth factor receptor isoform X1 [K04361; EC 2.7.10.1]
  PDGFRA (124520247): platelet-derived growth factor receptor alpha isoform X1 [K04363; EC 2.7.10.1]
  GRB2 (124513422): growth factor receptor-bound protein 2 [K04364]
  RAF1 (124523760): RAF proto-oncogene serine/threonine-protein kinase isoform X1 [K04366; EC 2.7.11.1]
  MAP2K1 (124508471): dual specificity mitogen-activated protein kinase kinase 1 [K04368; EC 2.7.12.2]
  MAP2K2 (124524782): dual specificity mitogen-activated protein kinase kinase 2 isoform X1 [K04369; EC 2.7.12.2]
  MAPK3 (124517731): mitogen-activated protein kinase 3 isoform X1 [K04371; EC 2.7.11.24]
  MAPK1 (124519861): mitogen-activated protein kinase 1 [K04371; EC 2.7.11.24]
  MYC (124507805): Myc proto-oncogene protein [K04377]
  STMN1 (124516066): stathmin [K04381]
  CRK (124512970): C-crk adapter molecule crk [K04438]
  CRKL (124519825): C-crk adapter molecule crk [K04438]
  RPS6KA5 (124512574): ribosomal protein S6 kinase alpha-5 isoform X1 [K04445; EC 2.7.11.1]
  TP53 (124519563): cellular tumor antigen p53 isoform X1 [K04451]
  MAPK7 (124519580): mitogen-activated protein kinase 7 [K04464; EC 2.7.11.24]
  EP300 (124501617): histone acetyltransferase p300 [K04498; EC 2.3.1.48]
  CREBBP (124517735): CREB-binding protein isoform X1 [K04498; EC 2.3.1.48]
  CCND1 (124506147): G1/S-specific cyclin-D1 [K04503]
  RHOA (124523904): Ras homolog gene family, member A [K04513]
  ROCK1 (124517572): rho-associated protein kinase 1 isoform X1 [K04514; EC 2.7.11.39]
  BMPR2 (124516263): bone morphogenetic protein receptor type-2 [K04671; EC 2.7.11.30]
  STAT3 (124522098): signal transducer and activator of transcription 3 [K04692]
  SOCS1 (124517829): suppressor of cytokine signaling 1 [K04694]
  PIM1 (124528336): serine/threonine-protein kinase pim-1 [K04702; EC 2.7.11.1]
  ATM (124504822): serine-protein kinase ATM isoform X1 [K04728; EC 2.7.11.1]
  ERBB2 (124513327): receptor tyrosine-protein kinase erbB-2 isoform X1 [K05083; EC 2.7.10.1]
  ERBB3 (124501694): receptor tyrosine-protein kinase erbB-3 [K05084; EC 2.7.10.1]
  PDGFRB (124507266): platelet-derived growth factor receptor beta isoform X1 [K05089; EC 2.7.10.1]
  FGFR3 (124522669): fibroblast growth factor receptor 3 isoform X1 [K05094; EC 2.7.10.1]
  MET (124524670): hepatocyte growth factor receptor [K05099; EC 2.7.10.1]
  VEGFA (124529172): vascular endothelial growth factor A [K05448]
  EFNA5 (124506715): ephrin-A [K05462]
  EFNA3 (124521669): ephrin-A [K05462]
  EFNA4 (124521678): ephrin-A [K05462]
  EFNA1 (124521778): ephrin-A [K05462]
  ABCB1 (124524282): ATP-dependent translocase ABCB1 [K05658; EC 7.6.2.2]
  ABCC1 (124517880): multidrug resistance-associated protein 1 isoform X1 [K05665; EC 7.6.2.3]
  PAK4 (124511141): LOW QUALITY PROTEIN: serine/threonine-protein kinase PAK 4-like [K05734; EC 2.7.11.1]
  RDX (124504938): radixin isoform X1 [K05762]
  PLCG2 (124511524): phosphatidylinositol phospholipase C, gamma-2 [K05859; EC 3.1.4.11]
  CDC25B (124503343): M-phase inducer phosphatase 2 isoform X1 [K05866; EC 3.1.3.48]
  CDC25C (124516125): M-phase inducer phosphatase 3-like [K05867; EC 3.1.3.48]
  HDAC1 (124514885): histone deacetylase 1 isoform X1 [K06067; EC 3.5.1.98]
  HDAC2 (124528271): histone deacetylase 2 [K06067; EC 3.5.1.98]
  TNR (124510195): tenascin-R [K06252]
  TNN (124510198): tenascin-N [K06252]
  CD44 (124504918): CD44 antigen [K06256]
  SHC1 (124521760): SHC-transforming protein 1 [K06279]
  ITGA5 (124501243): integrin alpha-5 isoform X1 [K06484]
  ITGB3 (124513557): integrin beta-3 [K06493]
  ABL1 (124525633): tyrosine-protein kinase ABL1 [K06619; EC 2.7.10.2]
  E2F3 (124528848): transcription factor E2F3 [K06620]
  124525759: cyclin-dependent kinase inhibitor 2A [K06621]
  CDKN1B (124500999): cyclin-dependent kinase inhibitor 1B [K06624]
  CDKN1A (124528296): cyclin-dependent kinase inhibitor 1A [K06625]
  CCNE1 (124511276): G1/S-specific cyclin-E1 isoform X1 [K06626]
  CCNE2 (124518951): G1/S-specific cyclin-E2 [K06626]
  MDM2 (124501378): E3 ubiquitin-protein ligase Mdm2 [K06643; EC 2.3.2.27]
  CDC25A (124523955): M-phase inducer phosphatase 1 isoform X1 [K06645; EC 3.1.3.48]
  IRS2 (124513679): insulin receptor substrate 2 [K07187]
  MTOR (124514798): serine/threonine-protein kinase mTOR [K07203; EC 2.7.11.1]
  RPTOR (124522467): regulatory associated protein of mTOR [K07204]
  IKBKB (124521298): inhibitor of nuclear factor kappa-B kinase subunit beta isoform X1 [K07209; EC 2.7.11.10]
  124502968: cytochrome P450 family 1 subfamily B1 [K07410; EC 1.14.14.1]
  124504391: vitamin D3 24-hydroxylase [K07436; EC 1.14.15.16]
  VIM (124501183): vimentin [K07606]
  KRAS (124502703): GTPase KRas [K07827]
  NRAS (124516245): GTPase NRas [K07828]
  MMP16 (124507449): matrix metalloproteinase-16 (membrane-inserted) [K07996; EC 3.4.24.-]
  EZR (124529385): LOW QUALITY PROTEIN: ezrin-like [K08007]
  DDIT4 (124505953): DNA-damage-inducible transcript 4 [K08270]
  ST14 (124505196): suppressor of tumorigenicity protein 14 [K08670; EC 3.4.21.109]
  HMGA2 (124501483): high mobility group protein HMGI-C [K09283]
  HOXD10 (124516543): homrobox protein Hox-D10 [K09295]
  ZEB1 (124501124): zinc finger homeobox protein 1 [K09299]
  E2F2 (124515072): transcription factor E2F2 [K09389]
  RASSF1 (124523107): ras association domain-containing protein 1 isoform X1 [K09850]
  MDM4 (124509987): protein Mdm4 [K10127]
  SERPINB5 (124516983): serpin B5 [K10139]
  CCNG1 (124520514): cyclin G1 [K10145]
  TP63 (124526468): tumor protein p63 [K10149]
  CCND2 (124501054): G1/S-specific cyclin-D2 [K10151]
  TPM1 (124508532): tropomyosin alpha-1 chain isoform X1 [K10373]
  UBE2I (124525515): ubiquitin-conjugating enzyme E2 I [K10577]
  BRCA1 (124522205): breast cancer type 1 susceptibility protein homolog isoform X1 [K10605; EC 2.3.2.27]
  HDAC4 (124516439): histone deacetylase 4 isoform X1 [K11406; EC 3.5.1.98]
  HDAC5 (124522083): histone deacetylase 5 isoform X1 [K11406; EC 3.5.1.98]
  SIRT1 (124506847): NAD-dependent protein deacetylase sirtuin-1 isoform X1 [K11411; EC 2.3.1.286]
  EZH2 (124524657): histone-lysine N-methyltransferase EZH2 isoform X1 [K11430; EC 2.1.1.356]
  BMI1 (124501576): polycomb complex protein BMI-1 isoform X1 [K11459]
  DICER1 (124512543): endoribonuclease Dicer isoform X1 [K11592; EC 3.1.26.-]
  PTGS2 (124510169): prostaglandin-endoperoxide synthase 2 [K11987; EC 1.14.99.1]
  TRIM71 (124526178): tripartite motif-containing protein 71 [K12035; EC 2.3.2.27]
  MARCKS (124528281): myristoylated alanine-rich C-kinase substrate [K12561]
  HNRNPK (124528973): heterogeneous nuclear ribonucleoprotein K isoform X1 [K12886]
  TGFB2 (124510378): transforming growth factor beta-2 [K13376]
  SLC7A1 (124511254): solute carrier family 7 (cationic amino acid transporter), member 1 [K13863]
  BAK1 (124528274): Bcl-2 homologous antagonist/killer [K14021]
  SLC45A3 (124509975): solute carrier family 45, member 3 [K15379]
  IRS1 (124516592): insulin receptor substrate 1 [K16172]
  BCL2L11 (124503325): Bcl-2-like protein 11 [K16341]
  THBS1 (124508718): thrombospondin 1 [K16857]
  PDCD4 (124507138): programmed cell death protein 4 [K16865]
  TIMP3 (124502123): metalloproteinase inhibitor 3 [K16866]
  SPRY2 (124514374): protein sprouty homolog 2 [K17383]
  PDGFB (124502365): platelet-derived growth factor subunit B [K17386]
  KIF23 (124508441): kinesin-like protein KIF23 isoform X1 [K17387]
  124504861: sororin-like [K17390]
  IGF2BP1 (124513263): insulin-like growth factor 2 mRNA-binding protein 1 isoform X1 [K17391]
  DNMT3A (124503063): DNA (cytosine-5)-methyltransferase 3A isoform X1 [K17398; EC 2.1.1.37]
  ZFPM2 (124519037): zinc finger protein ZFPM2 [K17442]
  SHC4 (124508608): SHC-transforming protein 4 [K17449]
  E2F1 (124503500): transcription factor E2F1 [K17454]
  BMF (124508714): Bcl-2-modifying factor [K17460]
  RECK (124526132): reversion-inducing-cysteine-rich protein with kazal motifs [K17461]
  PRKCE (124502915): protein kinase C epsilon type [K18050; EC 2.7.11.13]
  PRKCB (124517730): protein kinase C beta type isoform X1 [K19662; EC 2.7.11.13]
  PRKCG (124527789): protein kinase C gamma type [K19663; EC 2.7.11.13]
  NOTCH2 (124516604): neurogenic locus notch homolog protein 2 isoform X1 [K20994]
  NOTCH3 (124522904): neurogenic locus notch homolog protein 3 [K20995]
  NOTCH4 (124529032): neurogenic locus notch homolog protein 4 [K20996]
  FSCN1 (124519224): fascin [K23551]
  ZEB2 (124515693): zinc finger homeobox protein 2 [K23560]
  SOX4 (124528562): transcription factor SOX4 (SOX group C) [K23581]
  FOXP1 (124524064): forkhead box protein P1 [K23582]

The pathway described above: MicroRNAs in cancer - Lynx rufus (bobcat)
KEGG pathway lruf05206
Class: Human Diseases > Cancer: overview
